A KEGG organism pathway
Organism: Pseudomonas protegens Pf-5 (Prokaryotes > Bacteria > other Gammaproteobacteria > Pseudomonas)
The steps and any description are KEGG's general ones. This genome's genes are matched to them by orthology.

Genes:
* fliE (PFL_1637): flagellar hook-basal body complex protein FliE [K02408]
* fliF (PFL_1638): flagellar M-ring protein FliF [K02409]
* fliG (PFL_1639): flagellar motor switch protein FliG [K02410]
* fliH (PFL_1640): flagellar assembly protein FliH [K02411]
* fliI (PFL_1641): flagellum-specific ATP synthase FliI [K02412; EC 7.4.2.8]
* fliJ (PFL_1642): flagellar export protein FliJ [K02413]
* fliK (PFL_1646): flagellar hook-length control protein FliK [K02414]
* fliL (PFL_1647): flagellar basal body-associated protein FliL [K02415]
* PFL_5976: putative flagellar protein FliL [K02415]
* fliM (PFL_1648): flagellar motor switch protein FliM [K02416]
* fliN (PFL_1649): flagellar motor switch protein FliN [K02417]
* fliO (PFL_1650): flagellar protein FliO [K02418]
* fliP (PFL_1651): flagellar biosynthetic protein FliP [K02419]
* fliQ (PFL_1652): flagellar biosynthetic protein FliQ [K02420]
* fliR (PFL_1653): flagellar biosynthetic protein FliR [K02421]
* flhA (PFL_1664): flagellar biosynthesis protein FlhA [K02400]
* flhB (PFL_1654): flagellar biosynthetic protein FlhB [K02401]
* flgA (PFL_4483): flagella basal body P-ring formation protein FlgA [K02386]
* flgB (PFL_4480): flagellar basal-body rod protein FlgB [K02387]
* flgC (PFL_4479): flagellar basal-body rod protein FlgC [K02388]
* flgD (PFL_4478): flagellar hook capping protein [K02389]
* flgE (PFL_4477): flagellar hook protein FlgE [K02390]
* flgF (PFL_1613): flagellar basal-body rod protein FlgF [K02391]
* flgG (PFL_1614): flagellar basal-body rod protein FlgG [K02392]
* flgH (PFL_1615): flagellar L-ring protein FlgH [K02393]
* flgI (PFL_1616): flagellar P-ring protein FlgI [K02394]
* flgJ (PFL_1617): flagellar rod assembly protein/muramidase FlgJ [K02395]
* flgK (PFL_1618): flagellar hook-associated protein FlgK [K02396]
* flgL (PFL_1619): flagellar hook-associated protein 3 [K02397]
* PFL_4854: OmpA family protein [K21218]
* fliC (PFL_1629): flagellin FliC [K02406]
* fliD (PFL_1631): flagellar hook-associated protein 2 [K02407]
* fliS (PFL_1632): flagellar protein FliS [K02422]
* PFL_1633: flagellar protein, FliT [K02423]
* PFL_1672: transporter, MotA/TolQ/ExbB proton channel family [K02556]
* motA (PFL_0555): chemotaxis protein MotA [K02556]
* PFL_1673: OmpA/MotB domain protein [K02557]
* motB (PFL_0556): chemotaxis protein MotB [K02557]
* PFL_4484: anti-sigma-28 factor, FlgM [K02398]
* PFL_4485: FlgN family protein [K02399]
* PFL_0248: polar amino acid ABC transporter, periplasmic amino acid-binding protein [K02424]
* PFL_5913: periplasmic amino acid-binding protein, PAAT family [K02424]
* rpoD (PFL_5663): RNA polymerase sigma factor RpoD [K03086]
* fleQ (PFL_1634): sigma 54 dependent transcriptional regulator FleQ [K10941]
* rpoN (PFL_0915): RNA polymerase sigma-54 factor [K03092]
* fleR (PFL_1636): sigma-54 dependent DNA-binding response regulator FleR [K10943]
* fliA (PFL_1667): motility sigma factor FliA [K02405]

Name of this pathway: Flagellar assembly - Pseudomonas protegens Pf-5
KEGG pathway pfl02040
Class: Cellular Processes > Cell motility
